Phytohormone action > auxin > transport > polar auxin transport system > regulatory protein (BIG)
Zea mays, MapMan bin assignment (MapMan store resource 537)

Identifier: 11.2.4.1.3
Parent bin: Phytohormone action > auxin > transport > polar auxin transport system

Genes assigned to this bin (1):
- LOC103633920 (auxin transport protein BIG)
